A KEGG organism pathway
Organism: Eubacterium limosum (Prokaryotes > Bacteria > Clostridia > Eubacterium)
Projected from a reference pathway through KEGG orthologs, so not all of it need apply to this organism.

Reactions
Dolichyl phosphate D-mannose + [Protein]-L-serine <=> Dolichyl phosphate + G13027 (R07620, EC 2.4.1.109). Catalysed by dolichyl-phosphate-mannose-protein mannosyltransferase: B2M23_18300.

The pathway described above: Other types of O-glycan biosynthesis - Eubacterium limosum
KEGG pathway elim00514
Class: Metabolism > Glycan biosynthesis and metabolism

O-linked glycosylation is the attachment of monosaccharides to the hydroxyl groups of amino acids, mostly serine and threonine, and is found in eukaryotes, archaea and bacteria. O-glycans exhibit diverse types of modifications where the innermost monosaccharide is N-acetylgalactosamine (map00512), mannose in mammals (map00515), and others (this map) including N-acetylglucosamine, fucose, glucose, galactose, mannose in yeast and arabinose in plants.
